Organism: Carica papaya
Source: MapMan bin assignment (PLAZA 5.0)

Genes assigned to this bin (2):
- Cpa.g.sc26.238
- Cpa.g.sc26.239

MapMan bin: RNA processing > RNA modification > pseudouridylation > tRNA pseudouridine synthase (Pus10)
Identifier: 16.5.3.5
Parent bin: RNA processing > RNA modification > pseudouridylation
